Pathway: Base excision repair - Dolosigranulum savutiense
KEGG pathway dst03410
Organism: Dolosigranulum savutiense (Prokaryotes > Bacteria > Bacilli > Dolosigranulum)
Genes are placed on KEGG's reference pathway by orthology. The organism may not use every step.
Only part of this genome's gene assignments is listed here.
Class: Genetic Information Processing > Replication and repair

## Genes
- ligA (VUQ06_08160): DNA ligase (NAD+) [K01972; EC 6.5.1.2]
- polA (VUQ06_00610): DNA polymerase I [K02335; EC 2.7.7.7]
- mutY (VUQ06_00015): A/G-specific adenine glycosylase [K03575; EC 3.2.2.31]
- VUQ06_00290: DNA-3-methyladenine glycosylase [K03652; EC 3.2.2.21]
- recJ (VUQ06_07555): single-stranded-DNA-specific exonuclease [K07462; EC 3.1.-.-]
- mutM (VUQ06_00605): formamidopyrimidine-DNA glycosylase [K10563; EC 3.2.2.23, 4.2.99.18]
- nth (VUQ06_00790): endonuclease III [K10773; EC 3.2.2.-, 4.2.99.18]
